# RNA processing > organelle machinery > post-transcriptional gene expression regulation

Organism: Ananas comosus
Source: MapMan bin assignment (PLAZA 5.0)

RNA processing > organelle machinery > post-transcriptional gene expression regulation > plastidial mRNA chaperone (RLSB/BSF) (1):
- LOC109722523 (30S ribosomal protein S1 homolog A)

RNA processing > organelle machinery > post-transcriptional gene expression regulation > plastidial mRNA processing factor (SOT5) (1):
- LOC109720462 (pentatricopeptide repeat-containing protein At1g30610, chloroplastic)

RNA processing > organelle machinery > post-transcriptional gene expression regulation > plastidial mRNA processing factor (DG1) (1):
- Aco003795

RNA processing > organelle machinery > post-transcriptional gene expression regulation > plastidial mRNA processing factor (PPR10) (2):
- Aco007499
- Aco012366

RNA processing > organelle machinery > post-transcriptional gene expression regulation > plastidial transcript stability factor (HCF152) (1):
LOC109719487

RNA processing > organelle machinery > post-transcriptional gene expression regulation > plastidial transcript stability factor (HCF107) (1):
- Aco006365

RNA processing > organelle machinery > post-transcriptional gene expression regulation > plastidial RNA processing factor (PPR287) (1):
- LOC109720576 (pentatricopeptide repeat-containing protein At3g59040)

RNA processing > organelle machinery > post-transcriptional gene expression regulation > mitochondrial transcript stability factor (MTSF1) (1):
Aco008071

RNA processing > organelle machinery > post-transcriptional gene expression regulation > plastidial rRNA processing factor (SOT1) (1):
LOC109715591

RNA processing > organelle machinery > post-transcriptional gene expression regulation > plastidial RNA processing factor (SVR7) (1):
- LOC109720875 (pentatricopeptide repeat-containing protein At4g16390, chloroplastic)

Identifier: 16.11.5
Parent bin: RNA processing > organelle machinery
Child terms with annotated genes: RNA processing > organelle machinery > post-transcriptional gene expression regulation > plastidial mRNA chaperone (RLSB/BSF) (1); RNA processing > organelle machinery > post-transcriptional gene expression regulation > plastidial mRNA processing factor (SOT5) (1); RNA processing > organelle machinery > post-transcriptional gene expression regulation > plastidial mRNA processing factor (DG1) (1); RNA processing > organelle machinery > post-transcriptional gene expression regulation > plastidial mRNA processing factor (PPR10) (2); RNA processing > organelle machinery > post-transcriptional gene expression regulation > plastidial transcript stability factor (HCF152) (1); RNA processing > organelle machinery > post-transcriptional gene expression regulation > plastidial transcript stability factor (HCF107) (1); RNA processing > organelle machinery > post-transcriptional gene expression regulation > plastidial RNA processing factor (PPR287) (1); RNA processing > organelle machinery > post-transcriptional gene expression regulation > mitochondrial transcript stability factor (MTSF1) (1); RNA processing > organelle machinery > post-transcriptional gene expression regulation > plastidial rRNA processing factor (SOT1) (1); RNA processing > organelle machinery > post-transcriptional gene expression regulation > plastidial RNA processing factor (SVR7) (1)
